Organism: Humulus lupulus

Inferred computationally, by protein orthology, from the curated rice pathway; names of forms and residue numbers follow that pathway's proteins.

Steps (the source gives no order):

1. Formation of CERA
DHCE [endoplasmic reticulum membrane] + O2 [cytosol] + NADPH [cytosol] -> CERA [endoplasmic reticulum membrane] + H2O + NADP+ [cytosol]
Enzyme or catalyst: HUMLU_hap_000001F_011.g2.t1 [endoplasmic reticulum membrane], sphingolipid delta-4 desaturase activity (EC 1.14.19.17)
Where:
  DHCE = dihydroceramide
  CERA = N-acylsphingoid

2. Formation of 3-ketosphinganine
L-Ser [cytosol] + PALM-CoA [cytosol] -> 3-ketosphinganine [endoplasmic reticulum membrane] + CO2 [cytosol] + CoA-SH [cytosol]
Enzyme or catalyst: Homologues of SPT [endoplasmic reticulum membrane], serine C-palmitoyltransferase activity (EC 2.3.1.50)
Where:
  L-Ser = L-serine zwitterion
  PALM-CoA = palmitoyl-CoA(4-)
  3-ketosphinganine = 3-dehydrosphinganine
  CoA-SH = coenzyme A(4-)
  Homologues of SPT = any of HUMLU_hap_001354F_004.g3.t1, HUMLU_hap_007275F.g4.t3, HUMLU_hap_007275F.g5.t1, HUMLU_hap_001354F_004.g2.t2

Members (5): HUMLU_hap_000001F_011.g2.t1, HUMLU_hap_001354F_004.g2.t2, HUMLU_hap_001354F_004.g3.t1, HUMLU_hap_007275F.g4.t3, HUMLU_hap_007275F.g5.t1

Pathway: Sphingolipid metabolism
Plant Reactome R-HLH-1119325; GO: sphingolipid metabolic process (GO:0006665)

Part of: Fatty acid and lipid metabolism